Organism: Quercus lobata
Source: ValleyoakCyc enzyme list, placed on PMN pathways by enzyme name (computationally predicted pathway/genome database)

Reaction steps:
1. NADH + H2O => (R)-NADHX (spontaneous)
2. (R)-NADHX => (S)-NADHX (EC 5.1.99.6)
   enzyme: NADHX epimerase, encoded by QL09P016947
3. NADH + H2O => (S)-NADHX (spontaneous)
4. ATP + (S)-NADHX => H+ + phosphate + NADH + ADP (EC 4.2.1.93)
   enzyme: ATP-dependent NADH-hydrate dehydratase, encoded by QL06P003872
   follows step 2

Genes (2): QL09P016947, QL06P003872

This is the pathway NADH repair

Identifier: PWY-6938
Pathway class: Generation of Precursor Metabolites and Energy
Evidence in the reference record: computational

Summary (from the reference record of this pathway):
Studies in the 1950's have shown that glyceraldehyde 3-phosphate dehydrogenase slowly catalyzes the formation of a hydrated form of NADH, called NADHX, from NADH [PMID 13174589]. The equilibrium of this hydration reaction is in favor (100/1) of the hydrated form [PMID 3061454], making the reaction virtually irreversible. In addition, NADHX can be formed spontaneously from NADH under slightly acidic conditions.

NADHX and NADPHX are inhibitors of several dehydrogenases [PMID 9851831] and it is thus important to eliminate them. This is achieved by the enzyme ATP-dependent NAD(P)H-hydrate dehydratase which has been originally described from yeast [Meinhart56]. Upon identification of the yeast enzyme it was found that homologs are found in the overwhelming majority of eukaryotes and prokaryotes. The human and yeast enzymes also accept (S)-NADPHX, with higher maximal activity [PMID 21994945].

Since both (R)-NADHX and (S)-NADHX are formed, but ATP-dependent NAD(P)H-hydrate dehydratase can only accept the S-form, the R form needs to be epimerized to the S-form before it can converted back to NADH. This is achieved by the enzyme NADHX epimerase [PMID 21994945].

While the two enzymes are encoded by two different genes in yeast and humans, in Escherichia coli a single bifunctional protein (encoded by the YjeF gene) is responsible for catalyzing both reactions. However, that protein differs from the eukaryotic proteins by using ADP rather than ATP to drive the dehydration reaction [PMID 21994945].
